Organism: Haliaeetus albicilla. Proteins placed by automatic annotation (unreviewed entries).

Sub-pathway: L-homocysteine from S-adenosyl-L-homocysteine
Step 1 of 1: adenosylhomocysteinase (EC 3.13.2.1). Genes: Ahcyl1 (HALALB_R09087, A0A7K7ND20), Ahcya (HALALB_R07285, A0A7K7NLN2), Ahcyl2 (HALALB_R10124, A0A7K7NQB6)
  S-adenosyl-L-homocysteine + H2O = L-homocysteine + adenosine [RHEA:21708]

Pathway: L-homocysteine biosynthesis (amino-acid biosynthesis) in Haliaeetus albicilla.
